# Cell cycle organisation > cell cycle control > cyclin-dependent regulation > cyclin-dependent protein kinase complex > catalytic component CDKA

Organism: Erigeron canadensis
Source: MapMan bin assignment (PLAZA 5.0)

Genes assigned to this bin (1):
- ECA234G0319

Identifier: 13.1.1.2.1
Parent bin: Cell cycle organisation > cell cycle control > cyclin-dependent regulation > cyclin-dependent protein kinase complex
